Organism: Sorghum bicolor
Source: MapMan bin assignment (PLAZA 5.0)

Component MPC1 (3):
LOC8061128, LOC8065381, Sobic.001G048832

Component MPC2 (2):
- LOC8056316 (mitochondrial pyruvate carrier 4)
- LOC8072160 (mitochondrial pyruvate carrier 4)

MapMan bin: Solute transport > carrier-mediated transport > MPC pyruvate carrier complex
Identifier: 24.2.22
Parent bin: Solute transport > carrier-mediated transport
Child terms with annotated genes: Solute transport > carrier-mediated transport > MPC pyruvate carrier complex > component MPC1 (3); Solute transport > carrier-mediated transport > MPC pyruvate carrier complex > component MPC2 (2)
